L-asparagine biosynthesis in Yersinia ruckeri

Class: Amino-acid biosynthesis. Proteins placed by automatic annotation (unreviewed entries).

Sub-pathway: L-asparagine from L-aspartate (ammonia route)
Step 1 of 1: aspartate--ammonia ligase (EC 6.3.1.1). Genes: asnA (NCTC10476_02100, A0A0A8VCW7)
  L-aspartate + NH4(+) + ATP = L-asparagine + AMP + diphosphate + H(+) [RHEA:11372]
